Organism: Capsella rubella
Source: PlantRegMap
Method: promoter scan with the factor's binding motif, no further support

Genes with the motif in their promoter (597):
Carubv10025685m.g, Carubv10004855m.g, Carubv10018989m.g, Carubv10015463m.g, Carubv10011068m.g, Carubv10002289m.g, Carubv10016643m.g, Carubv10007150m.g, Carubv10002143m.g, Carubv10026615m.g, Carubv10025179m.g, Carubv10018068m.g, Carubv10015401m.g, Carubv10027366m.g, Carubv10026496m.g, Carubv10011633m.g, Carubv10022937m.g, Carubv10021273m.g, Carubv10024182m.g, Carubv10023394m.g, Carubv10010095m.g, Carubv10006289m.g, Carubv10011724m.g, Carubv10019129m.g, Carubv10027669m.g,
Carubv10001083m.g, Carubv10027361m.g, Carubv10024190m.g, Carubv10010281m.g, Carubv10006486m.g, Carubv10013931m.g, Carubv10015115m.g, Carubv10003363m.g, Carubv10018031m.g, Carubv10010703m.g, Carubv10012635m.g, Carubv10011483m.g, Carubv10011747m.g, Carubv10019068m.g, Carubv10024601m.g, Carubv10001410m.g, Carubv10022850m.g, Carubv10026916m.g, Carubv10007604m.g, Carubv10028645m.g, Carubv10003403m.g, Carubv10004309m.g, Carubv10002246m.g, Carubv10025872m.g, Carubv10002671m.g,
Carubv10000969m.g, Carubv10018456m.g, Carubv10008807m.g, Carubv10006341m.g, Carubv10008826m.g, Carubv10001744m.g, Carubv10021578m.g, Carubv10012708m.g, Carubv10017058m.g, Carubv10020197m.g, Carubv10017268m.g, Carubv10027281m.g, Carubv10008415m.g, Carubv10023366m.g, Carubv10025138m.g, Carubv10025884m.g, Carubv10000097m.g, Carubv10005793m.g, Carubv10007676m.g, Carubv10028702m.g, Carubv10001824m.g, Carubv10013400m.g, Carubv10011435m.g, Carubv10000192m.g, Carubv10005655m.g,
Carubv10019789m.g, Carubv10000601m.g, Carubv10019126m.g, Carubv10003495m.g, Carubv10012997m.g, Carubv10010140m.g, Carubv10006348m.g, Carubv10026133m.g, Carubv10013595m.g, Carubv10000524m.g, Carubv10026292m.g, Carubv10006949m.g, Carubv10008969m.g, Carubv10021330m.g, Carubv10009115m.g, Carubv10018393m.g, Carubv10010550m.g, Carubv10008813m.g, Carubv10003146m.g, Carubv10005301m.g, Carubv10010762m.g, Carubv10021218m.g, Carubv10009013m.g, Carubv10007503m.g, Carubv10012474m.g,
Carubv10001415m.g, Carubv10007169m.g, Carubv10013934m.g, Carubv10022437m.g, Carubv10026617m.g, Carubv10001086m.g, Carubv10000059m.g, Carubv10006742m.g, Carubv10022759m.g, Carubv10027992m.g, Carubv10020368m.g, Carubv10005965m.g, Carubv10026439m.g, Carubv10002924m.g, Carubv10005153m.g, Carubv10022656m.g, Carubv10012980m.g, Carubv10011311m.g, Carubv10023608m.g, Carubv10013479m.g, Carubv10008264m.g, Carubv10010843m.g, Carubv10017418m.g, Carubv10025786m.g, Carubv10015191m.g,
Carubv10026000m.g, Carubv10027701m.g, Carubv10015340m.g, Carubv10014366m.g, Carubv10026085m.g, Carubv10001538m.g, Carubv10006725m.g, Carubv10014247m.g, Carubv10002694m.g, Carubv10026963m.g, Carubv10004380m.g, Carubv10023845m.g, Carubv10022261m.g, Carubv10001309m.g, Carubv10012460m.g, Carubv10017175m.g, Carubv10000313m.g, Carubv10027317m.g, Carubv10021814m.g, Carubv10024039m.g, Carubv10013238m.g, Carubv10026050m.g, Carubv10017610m.g, Carubv10019544m.g, Carubv10006142m.g,
Carubv10013990m.g, Carubv10013367m.g, Carubv10016307m.g, Carubv10010819m.g, Carubv10016067m.g, Carubv10028141m.g, Carubv10010248m.g, Carubv10000170m.g, Carubv10015838m.g, Carubv10016263m.g, Carubv10012152m.g, Carubv10000655m.g, Carubv10002249m.g, Carubv10017527m.g, Carubv10000798m.g, Carubv10008691m.g, Carubv10007103m.g, Carubv10022252m.g, Carubv10004829m.g, Carubv10007364m.g, Carubv10028026m.g, Carubv10009739m.g, Carubv10009317m.g, Carubv10015505m.g, Carubv10026152m.g,
Carubv10011316m.g, Carubv10008430m.g, Carubv10011850m.g, Carubv10009518m.g, Carubv10021771m.g, Carubv10010068m.g, Carubv10018251m.g, Carubv10008272m.g, Carubv10019547m.g, Carubv10017895m.g, Carubv10013006m.g, Carubv10004227m.g, Carubv10015723m.g, Carubv10022695m.g, Carubv10018005m.g, Carubv10002978m.g, Carubv10015923m.g, Carubv10004065m.g, Carubv10006599m.g, Carubv10003017m.g, Carubv10024323m.g, Carubv10016235m.g, Carubv10002041m.g, Carubv10009389m.g, Carubv10016271m.g,
Carubv10020754m.g, Carubv10005419m.g, Carubv10000232m.g, Carubv10027498m.g, Carubv10004882m.g, Carubv10009126m.g, Carubv10024554m.g, Carubv10018750m.g, Carubv10008150m.g, Carubv10004149m.g, Carubv10015911m.g, Carubv10016446m.g, Carubv10005342m.g, Carubv10026576m.g, Carubv10001272m.g, Carubv10016179m.g, Carubv10010255m.g, Carubv10024547m.g, Carubv10016029m.g, Carubv10019847m.g, Carubv10004335m.g, Carubv10016680m.g, Carubv10020803m.g, Carubv10006529m.g, Carubv10019823m.g,
Carubv10003270m.g, Carubv10020586m.g, Carubv10021901m.g, Carubv10012036m.g, Carubv10019569m.g, Carubv10002618m.g, Carubv10006942m.g, Carubv10010706m.g, Carubv10003357m.g, Carubv10010434m.g, Carubv10024895m.g, Carubv10023826m.g, Carubv10025134m.g, Carubv10017414m.g, Carubv10009228m.g, Carubv10015511m.g, Carubv10019813m.g, Carubv10025974m.g, Carubv10025513m.g, Carubv10004827m.g, Carubv10022375m.g, Carubv10023904m.g, Carubv10003193m.g, Carubv10004356m.g, Carubv10018803m.g,
Carubv10020007m.g, Carubv10016232m.g, Carubv10022498m.g, Carubv10016059m.g, Carubv10026094m.g, Carubv10026884m.g, Carubv10028156m.g, Carubv10019157m.g, Carubv10015031m.g, Carubv10018440m.g, Carubv10013125m.g, Carubv10018259m.g, Carubv10026115m.g, Carubv10016325m.g, Carubv10003881m.g, Carubv10026226m.g, Carubv10000663m.g, Carubv10018099m.g, Carubv10001515m.g, Carubv10023695m.g, Carubv10010859m.g, Carubv10018102m.g, Carubv10021276m.g, Carubv10028437m.g, Carubv10002100m.g,
Carubv10016761m.g, Carubv10022728m.g, Carubv10012001m.g, Carubv10001216m.g, Carubv10001185m.g, Carubv10027091m.g, Carubv10006498m.g, Carubv10013194m.g, Carubv10019315m.g, Carubv10008830m.g, Carubv10015813m.g, Carubv10003928m.g, Carubv10006926m.g, Carubv10009792m.g, Carubv10021017m.g, Carubv10024549m.g, Carubv10026834m.g, Carubv10025176m.g, Carubv10015534m.g, Carubv10003188m.g, Carubv10020601m.g, Carubv10012203m.g, Carubv10022406m.g, Carubv10024944m.g, Carubv10009846m.g,
Carubv10009955m.g, Carubv10021264m.g, Carubv10000520m.g, Carubv10019772m.g, Carubv10022372m.g, Carubv10008572m.g, Carubv10014863m.g, Carubv10024780m.g, Carubv10021142m.g, Carubv10003598m.g, Carubv10002071m.g, Carubv10026947m.g, Carubv10018680m.g, Carubv10014729m.g, Carubv10006359m.g, Carubv10012171m.g, Carubv10021112m.g, Carubv10028260m.g, Carubv10014329m.g, Carubv10019553m.g, Carubv10027266m.g, Carubv10015606m.g, Carubv10000339m.g, Carubv10023666m.g, Carubv10015539m.g,
Carubv10026199m.g, Carubv10004470m.g, Carubv10028212m.g, Carubv10004289m.g, Carubv10015726m.g, Carubv10003606m.g, Carubv10018799m.g, Carubv10011404m.g, Carubv10009432m.g, Carubv10004938m.g, Carubv10017052m.g, Carubv10018588m.g, Carubv10023855m.g, Carubv10020029m.g, Carubv10008278m.g, Carubv10025893m.g, Carubv10003851m.g, Carubv10011665m.g, Carubv10022394m.g, Carubv10020548m.g, Carubv10022873m.g, Carubv10021210m.g, Carubv10023342m.g, Carubv10020648m.g, Carubv10026961m.g,
Carubv10008274m.g, Carubv10015047m.g, Carubv10023801m.g, Carubv10025869m.g, Carubv10001706m.g, Carubv10002031m.g, Carubv10006813m.g, Carubv10024638m.g, Carubv10015447m.g, Carubv10009586m.g, Carubv10015674m.g, Carubv10004297m.g, Carubv10016095m.g, Carubv10011395m.g, Carubv10026191m.g, Carubv10016003m.g, Carubv10001876m.g, Carubv10016435m.g, Carubv10004577m.g, Carubv10009252m.g, Carubv10016817m.g, Carubv10026775m.g, Carubv10024529m.g, Carubv10028210m.g, Carubv10012656m.g,
Carubv10000139m.g, Carubv10000376m.g, Carubv10014035m.g, Carubv10016154m.g, Carubv10007439m.g, Carubv10000563m.g, Carubv10024025m.g, Carubv10006454m.g, Carubv10017070m.g, Carubv10025761m.g, Carubv10018616m.g, Carubv10014229m.g, Carubv10027523m.g, Carubv10023545m.g, Carubv10018852m.g, Carubv10019507m.g, Carubv10004290m.g, Carubv10000359m.g, Carubv10014046m.g, Carubv10002706m.g, Carubv10015485m.g, Carubv10010578m.g, Carubv10009904m.g, Carubv10027334m.g, Carubv10019023m.g,
Carubv10000423m.g, Carubv10024955m.g, Carubv10008775m.g, Carubv10004697m.g, Carubv10025020m.g, Carubv10004399m.g, Carubv10009213m.g, Carubv10024821m.g, Carubv10014731m.g, Carubv10003455m.g, Carubv10016641m.g, Carubv10005897m.g, Carubv10005534m.g, Carubv10012344m.g, Carubv10017943m.g, Carubv10013906m.g, Carubv10021986m.g, Carubv10016674m.g, Carubv10003648m.g, Carubv10023490m.g, Carubv10023386m.g, Carubv10013175m.g, Carubv10009841m.g, Carubv10007228m.g, Carubv10011047m.g,
Carubv10028118m.g, Carubv10006390m.g, Carubv10006630m.g, Carubv10006467m.g, Carubv10017704m.g, Carubv10000983m.g, Carubv10012438m.g, Carubv10024405m.g, Carubv10017697m.g, Carubv10007351m.g, Carubv10016803m.g, Carubv10026368m.g, Carubv10007726m.g, Carubv10024988m.g, Carubv10015524m.g, Carubv10017671m.g, Carubv10005614m.g, Carubv10017218m.g, Carubv10000990m.g, Carubv10017373m.g, Carubv10016726m.g, Carubv10008470m.g, Carubv10015271m.g, Carubv10017457m.g, Carubv10022274m.g,
Carubv10016832m.g, Carubv10011807m.g, Carubv10025732m.g, Carubv10012316m.g, Carubv10023066m.g, Carubv10013600m.g, Carubv10010844m.g, Carubv10025593m.g, Carubv10017570m.g, Carubv10019719m.g, Carubv10014999m.g, Carubv10025443m.g, Carubv10015837m.g, Carubv10027000m.g, Carubv10003445m.g, Carubv10005645m.g, Carubv10007640m.g, Carubv10019234m.g, Carubv10005649m.g, Carubv10006696m.g, Carubv10023541m.g, Carubv10001623m.g, Carubv10026256m.g, Carubv10018607m.g, Carubv10004018m.g,
Carubv10022590m.g, Carubv10026234m.g, Carubv10024996m.g, Carubv10015666m.g, Carubv10008954m.g, Carubv10007066m.g, Carubv10012906m.g, Carubv10001301m.g, Carubv10021152m.g, Carubv10027729m.g, Carubv10006912m.g, Carubv10021983m.g, Carubv10004238m.g, Carubv10020752m.g, Carubv10002991m.g, Carubv10026384m.g, Carubv10017695m.g, Carubv10017376m.g, Carubv10005008m.g, Carubv10018154m.g, Carubv10012989m.g, Carubv10015201m.g, Carubv10006979m.g, Carubv10026971m.g, Carubv10019091m.g,
Carubv10016081m.g, Carubv10011627m.g, Carubv10018024m.g, Carubv10006046m.g, Carubv10006349m.g, Carubv10005671m.g, Carubv10014017m.g, Carubv10028588m.g, Carubv10004200m.g, Carubv10015426m.g, Carubv10007126m.g, Carubv10025972m.g, Carubv10028483m.g, Carubv10015827m.g, Carubv10006463m.g, Carubv10000199m.g, Carubv10027843m.g, Carubv10006020m.g, Carubv10008084m.g, Carubv10021394m.g, Carubv10023857m.g, Carubv10001257m.g, Carubv10004616m.g, Carubv10011394m.g, Carubv10012309m.g,
Carubv10016227m.g, Carubv10009728m.g, Carubv10006844m.g, Carubv10016833m.g, Carubv10028460m.g, Carubv10025898m.g, Carubv10024398m.g, Carubv10017030m.g, Carubv10008175m.g, Carubv10008895m.g, Carubv10022837m.g, Carubv10001060m.g, Carubv10002876m.g, Carubv10013939m.g, Carubv10026084m.g, Carubv10025419m.g, Carubv10021628m.g, Carubv10019211m.g, Carubv10006314m.g, Carubv10023936m.g, Carubv10009741m.g, Carubv10009602m.g, Carubv10003386m.g, Carubv10015177m.g, Carubv10009931m.g,
Carubv10024365m.g, Carubv10006228m.g, Carubv10003021m.g, Carubv10022086m.g, Carubv10015509m.g, Carubv10018846m.g, Carubv10025547m.g, Carubv10022826m.g, Carubv10001640m.g, Carubv10008745m.g, Carubv10023170m.g, Carubv10018726m.g, Carubv10004063m.g, Carubv10020186m.g, Carubv10003491m.g, Carubv10017365m.g, Carubv10012918m.g, Carubv10008650m.g, Carubv10021263m.g, Carubv10017964m.g, Carubv10011360m.g, Carubv10016097m.g, Carubv10027171m.g, Carubv10020413m.g, Carubv10021837m.g,
Carubv10004612m.g, Carubv10015997m.g, Carubv10005517m.g, Carubv10021398m.g, Carubv10014446m.g, Carubv10023795m.g, Carubv10023449m.g, Carubv10003991m.g, Carubv10023453m.g, Carubv10002323m.g, Carubv10004048m.g, Carubv10011041m.g, Carubv10007106m.g, Carubv10026802m.g, Carubv10015870m.g, Carubv10015262m.g, Carubv10021224m.g, Carubv10021535m.g, Carubv10002317m.g, Carubv10013560m.g, Carubv10011461m.g, Carubv10002519m.g

Regulon: Carubv10025063m.g targets
